# DNA damage response > nucleotide excision repair (NER) > transcription-coupled nucleotide excision repair (TC-NER) > DNA repair factor (UVSSA)

Organism: Lotus japonicus
Source: MapMan bin assignment (PLAZA 5.0)

Genes assigned to this bin (1):
- Lj1g0004073

Identifier: 14.6.2.4
Parent bin: DNA damage response > nucleotide excision repair (NER) > transcription-coupled nucleotide excision repair (TC-NER)
